Molybdopterin biosynthesis in Sulfuracidifex tepidarius

Class: Cofactor biosynthesis. Proteins placed by automatic annotation (unreviewed entries).

Member: GTP 3',8-cyclase (EC 4.1.99.22). Genes: moaA (IC006_1222, A0A510DUT5)
  GTP + AH2 + S-adenosyl-L-methionine = (8S)-3',8-cyclo-7,8-dihydroguanosine 5'-triphosphate + 5'-deoxyadenosine + L-methionine + A + H(+) [RHEA:49576]
Member: cyclic pyranopterin monophosphate synthase (EC 4.6.1.17). Genes: moaC (IC006_1251, A0A510DUR4)
  (8S)-3',8-cyclo-7,8-dihydroguanosine 5'-triphosphate = cyclic pyranopterin phosphate + diphosphate [RHEA:49580]
Other members. Genes: IC006_2749 (A0A510DYU4)
